Phytohormone action > jasmonic acid > conjugation and degradation > SAM-dependent carboxyl methyltransferase
Gossypium hirsutum, MapMan bin assignment (PLAZA 5.0)

Identifier: 11.7.3.1
Parent bin: Phytohormone action > jasmonic acid > conjugation and degradation

Genes assigned to this bin (3):
- Gohir.A05G192000
- Gohir.A06G008200
- Gohir.D06G003900
